development > unspecified;DNA > synthesis/chromatin structure
Chlamydomonas reinhardtii, MapMan bin assignment (MapMan 3, JGI v5.5)

Parent bin: development > unspecified;DNA
Child terms with annotated genes: development > unspecified;DNA > synthesis/chromatin structure > retrotransposon/transposase (1)

development > unspecified;DNA > synthesis/chromatin structure > retrotransposon/transposase (1):
CHLRE_13g575950v5
